# Cell wall organisation > cell wall proteins > hydroxyproline-rich glycoprotein activities > arabinogalactan-protein activities > arabinogalactan protein glycosylation

Organism: Solanum tuberosum
Source: MapMan bin assignment (Mercator4 v7, UniTato)

21 > 4 > 1 > 1 > 5 > 2 (3):
Soltu.DM.03G023010, Soltu.DM.08G010910, Soltu.DM.08G028650

Cell wall organisation > cell wall proteins > hydroxyproline-rich glycoprotein activities > arabinogalactan-protein activities > arabinogalactan protein glycosylation > hydroxyproline O-galactosyltransferase *(GALT) (5):
- Soltu.DM.02G013440
- Soltu.DM.05G006760
- Soltu.DM.03G027450
- Soltu.DM.06G026280
- Soltu.DM.05G023270

Identifier: 21.4.1.1.5
Parent bin: Cell wall organisation > cell wall proteins > hydroxyproline-rich glycoprotein activities > arabinogalactan-protein activities
Child terms with annotated genes: 21 > 4 > 1 > 1 > 5 > 2 (3); Cell wall organisation > cell wall proteins > hydroxyproline-rich glycoprotein activities > arabinogalactan-protein activities > arabinogalactan protein glycosylation > hydroxyproline O-galactosyltransferase *(GALT) (5)
